Organism: Olea europaea
Source: MapMan bin assignment (PLAZA 5.0)

Genes assigned to this bin (4):
Oeu019843.1 Oeu000076.1 Oeu013204.1 Oeu016563.1

MapMan bin: Vesicle trafficking > exocytic trafficking > secretory vesicle trafficking > ECHIDNA-YIP trafficking complex > component ECHIDNA
Identifier: 22.5.3.2.1
Parent bin: Vesicle trafficking > exocytic trafficking > secretory vesicle trafficking > ECHIDNA-YIP trafficking complex
